7,8-dihydroneopterin triphosphate biosynthesis in Acetobacter persici

Class: Cofactor biosynthesis. Proteins placed by automatic annotation (unreviewed entries).

Sub-pathway: 7,8-dihydroneopterin triphosphate from GTP
Step 1 of 1: GTP cyclohydrolase I (EC 3.5.4.16). Genes: folE (DmAi_08750, A0A1U9LGM1)
  GTP + H2O = 7,8-dihydroneopterin 3'-triphosphate + formate + H(+) [RHEA:17473]
